Clusters of the STRING functional association network
Organism: Klebsiella pneumoniae subsp. pneumoniae HS11286

Mixed, incl. Cell-substrate adhesion, and SNARE associated Golgi protein: AEW58791.1, AEW59059.1, AEW59060.1, AEW59061.1, AEW59062.1, AEW60026.1, AEW60027.1, AEW60028.1, AEW60029.1, AEW60807.1, AEW60808.1, AEW60809.1, AEW60810.1, AEW60811.1, AEW60812.1, AEW60813.1, AEW60814.1, AEW61402.1, AEW62214.1, AEW62215.1, AEW62216.1, AEW63050.1, AEW63051.1, AEW63783.1, AEW63784.1, AEW63798.1, AEW63799.1
Mixed, incl. Cell-substrate adhesion, and YiaAB two helix: AEW58791.1, AEW59059.1, AEW59060.1, AEW59061.1, AEW59062.1, AEW60807.1, AEW60808.1, AEW60809.1, AEW60810.1, AEW60811.1, AEW60812.1, AEW60813.1, AEW60814.1, AEW61402.1, AEW63783.1, AEW63784.1
Mixed, incl. Transmembrane protein TMEM64, and FAD-NAD(P)-binding: AEW58791.1, AEW60807.1, AEW60808.1, AEW60809.1, AEW60810.1, AEW60811.1, AEW60812.1, AEW60813.1, AEW60814.1, AEW61402.1
Mixed, incl. Transmembrane protein TMEM64, and Bacterial extracellular solute-binding protein: AEW60808.1, AEW60809.1, AEW60810.1, AEW60811.1, AEW60812.1
Catalytic activity, acting on DNA, and Nucleotide excision repair: AEW58699.1, polA, rep, AEW58855.1, AEW58861.1, lexA, uvrA, AEW59101.1, AEW59111.1, AEW59112.1, AEW59215.1, AEW59379.1, radA, AEW59470.1, AEW59629.1, dnaQ, dinB, sbcC, sbcD, dnaX, AEW59896.1, AEW60209.1, uvrB, dinG, sulA, AEW60674.1, mfd, AEW60763.1, AEW60764.1, AEW60800.1, AEW60801.1, AEW60815.1, AEW60823.1, topA, nth, AEW62036.1, AEW62074.1, AEW62075.1, AEW62079.1, uvrC, nfo, AEW62381.1, ung, AEW62754.1, recX, recA, mutS, xni, mug, ligB, AEW63975.1
YiaAB two helix, and Cell-substrate adhesion: AEW59059.1, AEW59060.1, AEW59061.1, AEW59062.1, AEW63783.1, AEW63784.1
Mismatch repair, and Nucleotide excision repair: AEW58699.1, polA, rep, AEW58855.1, AEW58861.1, lexA, uvrA, AEW59101.1, AEW59111.1, AEW59112.1, AEW59215.1, AEW59379.1, radA, AEW59470.1, AEW59629.1, dnaQ, dinB, sbcC, sbcD, dnaX, AEW59896.1, AEW60209.1, uvrB, dinG, sulA, AEW60674.1, mfd, AEW60763.1, AEW60764.1, AEW60800.1, AEW60801.1, AEW60823.1, topA, AEW62036.1, AEW62074.1, AEW62075.1, AEW62079.1, uvrC, AEW62381.1, AEW62754.1, recX, recA, mutS, xni, ligB, AEW63975.1
Mixed, incl. Uncharacterised conserved protein UCP028770, and Biotin-lipoyl like: AEW60026.1, AEW60027.1, AEW60028.1, AEW60029.1, AEW63050.1, AEW63051.1, AEW63798.1, AEW63799.1
DNA-directed DNA polymerase activity, and Nucleotide excision repair: AEW58699.1, polA, rep, AEW58855.1, AEW58861.1, uvrA, AEW59111.1, AEW59112.1, AEW59215.1, AEW59379.1, radA, AEW59470.1, AEW59629.1, dnaQ, sbcC, sbcD, dnaX, AEW59896.1, AEW60209.1, uvrB, dinG, AEW60674.1, mfd, AEW60800.1, AEW60801.1, AEW60823.1, topA, AEW62036.1, AEW62074.1, AEW62075.1, uvrC, AEW62381.1, AEW62754.1, recX, recA, mutS, xni, ligB, AEW63975.1
Nucleotide excision repair, and DNA damage sensor activity: AEW58699.1, polA, rep, AEW58855.1, AEW58861.1, uvrA, AEW59111.1, AEW59112.1, radA, AEW59470.1, sbcC, sbcD, uvrB, dinG, mfd, AEW60800.1, AEW60801.1, AEW60823.1, topA, AEW62036.1, uvrC, AEW62381.1, AEW62754.1, recX, recA, mutS, xni, ligB, AEW63975.1
Mixed, incl. Phage regulatory protein Rha (Phage_pRha), and Transglycosylase SLT domain: AEW59975.1, AEW59976.1, AEW59978.1, AEW59979.1, AEW59980.1, AEW59981.1, AEW59982.1, AEW59983.1
Mixed, incl. PQQ biosynthesis, and Six-bladed beta-propeller, TolB-like: AEW59556.1, AEW59767.1, AEW60401.1, AEW61080.1, AEW61354.1, AEW61355.1, pqqB, pqqC, pqqD, pqqE, AEW61466.1, AEW61467.1, AEW61627.1, AEW62689.1
PQQ biosynthesis, and Coenzyme PQQ biosynthesis protein PqqF: pqqB, pqqC, pqqD, pqqE, AEW61466.1, AEW61467.1
Mixed, incl. DNA repair complex, and 5-3 exonuclease: AEW58699.1, polA, AEW58861.1, AEW59111.1, AEW59112.1, AEW59470.1, sbcC, sbcD, topA, AEW62036.1, mutS, xni, AEW63975.1
Six-bladed beta-propeller, TolB-like, and Beta-propeller repeat: AEW59556.1, AEW60401.1, AEW61080.1, AEW61354.1, AEW61355.1, AEW61627.1, AEW62689.1
Mismatched DNA binding, and 5-3 exonuclease: polA, AEW59111.1, AEW59112.1, mutS, AEW63975.1
Mixed, incl. Pertussis, and PapD-like superfamily: AEW59008.1, AEW59009.1, AEW59010.1, AEW59011.1, AEW59012.1, AEW59013.1, AEW59083.1, AEW59084.1, AEW59085.1, AEW59086.1, AEW59087.1, AEW59724.1, AEW59725.1, AEW59726.1, AEW59727.1, AEW59728.1, AEW59729.1, AEW59998.1, AEW59999.1, AEW60000.1, AEW60001.1, AEW60062.1, AEW60063.1, AEW60064.1, AEW60065.1, AEW60066.1, AEW60067.1, AEW60068.1, AEW60069.1, AEW61280.1, AEW61281.1, AEW61282.1, AEW61302.1, AEW61303.1, AEW61304.1, AEW61305.1, AEW61306.1, AEW61323.1, AEW63041.1, AEW63042.1, AEW63043.1, AEW63044.1, AEW63045.1, AEW63053.1, AEW63054.1, AEW63055.1, AEW63056.1, AEW63057.1, AEW63058.1, AEW63059.1, AEW63218.1, AEW63220.1, AEW63221.1
Pertussis, and PapD-like superfamily: AEW59010.1, AEW59011.1, AEW59012.1, AEW59013.1, AEW59083.1, AEW59084.1, AEW59085.1, AEW59086.1, AEW59087.1, AEW59724.1, AEW59725.1, AEW59726.1, AEW59727.1, AEW59728.1, AEW59729.1, AEW59998.1, AEW59999.1, AEW60000.1, AEW60001.1, AEW60062.1, AEW60063.1, AEW60064.1, AEW60065.1, AEW60066.1, AEW60067.1, AEW60068.1, AEW60069.1, AEW61302.1, AEW61303.1, AEW61304.1, AEW61305.1, AEW61306.1, AEW63041.1, AEW63042.1, AEW63043.1, AEW63044.1, AEW63045.1, AEW63053.1, AEW63054.1, AEW63055.1, AEW63056.1, AEW63057.1, AEW63058.1, AEW63059.1
Pertussis, and PapD-like superfamily: AEW59010.1, AEW59011.1, AEW59012.1, AEW59013.1, AEW59085.1, AEW59086.1, AEW59724.1, AEW59725.1, AEW59726.1, AEW59727.1, AEW59728.1, AEW59729.1, AEW59998.1, AEW59999.1, AEW60000.1, AEW60001.1, AEW61302.1, AEW61303.1, AEW61304.1, AEW61305.1, AEW61306.1, AEW63041.1, AEW63042.1, AEW63043.1, AEW63044.1, AEW63045.1, AEW63053.1, AEW63054.1, AEW63055.1, AEW63056.1, AEW63057.1, AEW63058.1, AEW63059.1
Pertussis, and Pili assembly chaperone, bacterial: AEW59010.1, AEW59011.1, AEW59012.1, AEW59013.1, AEW59085.1, AEW59086.1, AEW59998.1, AEW59999.1, AEW60000.1, AEW60001.1, AEW61302.1, AEW61303.1, AEW61304.1, AEW61305.1, AEW61306.1, AEW63041.1, AEW63042.1, AEW63043.1, AEW63044.1, AEW63045.1, AEW63053.1, AEW63054.1, AEW63055.1, AEW63056.1, AEW63057.1, AEW63058.1, AEW63059.1
Pertussis, and Pili assembly chaperone, bacterial: AEW59010.1, AEW59011.1, AEW59012.1, AEW59013.1, AEW59085.1, AEW59086.1, AEW59998.1, AEW59999.1, AEW60000.1, AEW60001.1, AEW63041.1, AEW63042.1, AEW63043.1, AEW63044.1, AEW63045.1, AEW63053.1, AEW63054.1, AEW63055.1, AEW63056.1, AEW63057.1, AEW63058.1, AEW63059.1
Adhesion domain superfamily, and PapC C-terminal domain: AEW59085.1, AEW59086.1, AEW59998.1, AEW59999.1, AEW60000.1, AEW60001.1, AEW63053.1, AEW63054.1, AEW63055.1, AEW63056.1, AEW63057.1, AEW63058.1, AEW63059.1
Adhesion domain superfamily, and Fimbrium biogenesis: AEW63055.1, AEW63056.1, AEW63057.1, AEW63058.1, AEW63059.1
Fimbrial usher porin activity, and Pili assembly chaperone PapD, C-terminal domain: AEW59085.1, AEW59086.1, AEW59998.1, AEW59999.1, AEW60000.1, AEW60001.1
Pertussis: AEW63041.1, AEW63042.1, AEW63043.1, AEW63044.1, AEW63045.1
Fimbrial protein, and Pili assembly chaperone, conserved site: AEW61302.1, AEW61303.1, AEW61304.1, AEW61305.1, AEW61306.1
Mixed, incl. EcpB, C-terminal, and E-set like domain: AEW59725.1, AEW59726.1, AEW59727.1, AEW59728.1, AEW59729.1
Mixed, incl. EcpB, C-terminal, and E-set like domain: AEW60062.1, AEW60063.1, AEW60064.1, AEW60065.1, AEW60066.1
Mixed, incl. Nitronate monooxygenase, and Sulfite exporter TauE/SafE: AEW61280.1, AEW61281.1, AEW61282.1, AEW61323.1, AEW63220.1, AEW63221.1
Mixed, incl. AAA domain, and DNA restriction-modification system: AEW59717.1, AEW61269.1, AEW62188.1, AEW62189.1, AEW62190.1, AEW62191.1
Mixed, incl. Multidrug efflux transporter AcrB TolC docking domain, DN/DC subdomains, and RND efflux pump, membrane fusion protein: AEW59278.1, AEW59279.1, AEW59280.1, AEW59281.1, AEW59282.1, AEW59283.1, AEW59284.1, AEW59285.1, AEW59886.1, AEW59887.1, AEW60089.1, AEW60090.1, AEW60091.1, AEW60092.1, acrZ, AEW60487.1, macB, AEW60822.1, AEW61083.1, AEW61084.1, AEW61085.1, AEW61086.1, AEW61087.1, AEW61741.1, AEW61832.1, AEW61833.1, AEW61834.1, AEW62078.1, AEW62283.1, mdtA, mdtB, mdtC, mdtD, AEW62288.1, AEW62289.1, AEW62336.1, AEW62572.1, AEW63061.1, AEW63062.1, AEW63063.1, AEW63064.1, AEW63065.1, AEW63066.1, AEW63274.1, AEW63524.1, AEW63525.1, AEW63526.1, AEW63906.1, AEW63907.1, AEW63908.1
Mixed, incl. Multidrug efflux transporter AcrB TolC docking domain, DN/DC subdomains, and RND efflux pump, membrane fusion protein: AEW59278.1, AEW59279.1, AEW59280.1, AEW59281.1, AEW59282.1, AEW59283.1, AEW59284.1, AEW59285.1, AEW59886.1, AEW59887.1, AEW60089.1, AEW60090.1, AEW60091.1, AEW60092.1, acrZ, AEW60487.1, macB, AEW60822.1, AEW61083.1, AEW61084.1, AEW61085.1, AEW61086.1, AEW61087.1, AEW61741.1, AEW61832.1, AEW61833.1, AEW61834.1, AEW62078.1, AEW62283.1, mdtA, mdtB, mdtC, mdtD, AEW62288.1, AEW62289.1, AEW62336.1, AEW62572.1, AEW63274.1, AEW63524.1, AEW63525.1, AEW63526.1, AEW63906.1, AEW63907.1, AEW63908.1
Mixed, incl. Multidrug efflux transporter AcrB TolC docking domain, DN/DC subdomains, and RND efflux pump, membrane fusion protein: AEW59278.1, AEW59279.1, AEW59280.1, AEW59281.1, AEW59282.1, AEW59283.1, AEW59284.1, AEW59285.1, AEW59886.1, AEW59887.1, AEW60089.1, AEW60090.1, AEW60091.1, AEW60092.1, acrZ, AEW60487.1, macB, AEW61083.1, AEW61084.1, AEW61085.1, AEW61086.1, AEW61087.1, AEW61741.1, AEW61832.1, AEW61833.1, AEW61834.1, AEW62336.1, AEW62572.1, AEW63274.1, AEW63524.1, AEW63525.1, AEW63906.1, AEW63907.1, AEW63908.1
Mixed, incl. Multidrug efflux transporter AcrB TolC docking domain, DN/DC subdomains, and RND efflux pump, membrane fusion protein: AEW59886.1, AEW59887.1, AEW60089.1, AEW60090.1, AEW60091.1, AEW60092.1, acrZ, AEW60487.1, macB, AEW61083.1, AEW61084.1, AEW61085.1, AEW61086.1, AEW61087.1, AEW61741.1, AEW61832.1, AEW61833.1, AEW61834.1, AEW62336.1, AEW62572.1, AEW63274.1, AEW63524.1, AEW63525.1, AEW63906.1, AEW63907.1, AEW63908.1
Hydrophobe/amphiphile efflux-1 HAE1, and RND efflux pump, membrane fusion protein: AEW59886.1, AEW59887.1, AEW60089.1, AEW60090.1, AEW60091.1, AEW60092.1, acrZ, AEW60487.1, macB, AEW61741.1, AEW62336.1, AEW62572.1, AEW63274.1, AEW63524.1, AEW63525.1, AEW63906.1, AEW63907.1, AEW63908.1
Hydrophobe/amphiphile efflux-1 HAE1, and RND efflux pump, membrane fusion protein: AEW59886.1, AEW59887.1, AEW60487.1, macB, AEW61741.1, AEW62336.1, AEW63274.1, AEW63524.1, AEW63525.1, AEW63906.1, AEW63907.1, AEW63908.1
DNA repair complex, and HRDC domain: AEW58861.1, sbcC, sbcD, topA, AEW62036.1
Hydrophobe/amphiphile efflux-1 HAE1, and Cation efflux system protein CusB, domain 1: AEW59886.1, AEW59887.1, AEW63906.1, AEW63907.1, AEW63908.1
Mixed, incl. Protein-L-isoaspartate(D-aspartate) O-methyltransferase (PCMT), and Outer membrane efflux protein: AEW61083.1, AEW61084.1, AEW61085.1, AEW61086.1, AEW61087.1
Mixed, incl. Copper ion transport, and Outer membrane efflux protein: AEW59279.1, AEW59280.1, AEW59281.1, AEW59282.1, AEW59284.1, AEW59285.1
